A KEGG organism pathway
Organism: Xanthomonas vesicatoria (Prokaryotes > Bacteria > other Gammaproteobacteria > Xanthomonas)
Derived from the reference map by orthology, which does not show that the pathway is active here.

Reaction sequence 1
(1) L-Aspartate => 4-Phospho-L-aspartate. ATP + L-Aspartate <=> ADP + 4-Phospho-L-aspartate (R00480, EC 2.7.2.4). Catalysed by bifunctional aspartokinase / homoserine dehydrogenase 1: BJD12_00525; bifunctional diaminopimelate decarboxylase / aspartate kinase: BJD12_05430.
(2) 4-Phospho-L-aspartate => L-Aspartate 4-semialdehyde. L-Aspartate 4-semialdehyde + Orthophosphate + NADP+ <=> 4-Phospho-L-aspartate + NADPH + H+ (R02291, EC 1.2.1.11). Catalysed by aspartate-semialdehyde dehydrogenase: BJD12_04470.
(3) L-Aspartate 4-semialdehyde => (2S,4S)-4-Hydroxy-2,3,4,5-tetrahydrodipicolinate. L-Aspartate 4-semialdehyde + Pyruvate <=> (2S,4S)-4-Hydroxy-2,3,4,5-tetrahydrodipicolinate + H2O (R10147, EC 4.3.3.7). Catalysed by 4-hydroxy-tetrahydrodipicolinate synthase: BJD12_22245.
(4) (2S,4S)-4-Hydroxy-2,3,4,5-tetrahydrodipicolinate => 2,3,4,5-Tetrahydrodipicolinate. 2,3,4,5-Tetrahydrodipicolinate + NAD+ + H2O <=> (2S,4S)-4-Hydroxy-2,3,4,5-tetrahydrodipicolinate + NADH + H+ (R04198, EC 1.17.1.8). Catalysed by 4-hydroxy-tetrahydrodipicolinate reductase: BJD12_00735. Alternatively: 2,3,4,5-Tetrahydrodipicolinate + NADP+ + H2O <=> (2S,4S)-4-Hydroxy-2,3,4,5-tetrahydrodipicolinate + NADPH + H+ (R04199, EC 1.17.1.8). Catalysed by 4-hydroxy-tetrahydrodipicolinate reductase: BJD12_00735.
(5) 2,3,4,5-Tetrahydrodipicolinate => N-Succinyl-2-L-amino-6-oxoheptanedioate. Succinyl-CoA + 2,3,4,5-Tetrahydrodipicolinate + H2O <=> CoA + N-Succinyl-2-L-amino-6-oxoheptanedioate (R04365, EC 2.3.1.117). Catalysed by 2,3,4,5-tetrahydropyridine-2,6-dicarboxylate N-succinyltransferase: BJD12_20570.
(6) N-Succinyl-2-L-amino-6-oxoheptanedioate <=> N-Succinyl-LL-2,6-diaminoheptanedioate. N-Succinyl-LL-2,6-diaminoheptanedioate + 2-Oxoglutarate <=> N-Succinyl-2-L-amino-6-oxoheptanedioate + L-Glutamate (R04475, EC 2.6.1.17). Catalysed by acetylornithine/N-succinyldiaminopimelate aminotransferase: BJD12_08120.
(7) N-Succinyl-LL-2,6-diaminoheptanedioate => LL-2,6-Diaminoheptanedioate. N-Succinyl-LL-2,6-diaminoheptanedioate + H2O <=> Succinate + LL-2,6-Diaminoheptanedioate (R02734, EC 3.5.1.18). Catalysed by succinyl-diaminopimelate desuccinylase: BJD12_20585.
(8) LL-2,6-Diaminoheptanedioate <=> meso-2,6-Diaminoheptanedioate (R02735, EC 5.1.1.7). Catalysed by diaminopimelate epimerase: BJD12_16010.
(9) meso-2,6-Diaminoheptanedioate => L-Lysine. meso-2,6-Diaminoheptanedioate <=> L-Lysine + CO2 (R00451, EC 4.1.1.20). Catalysed by bifunctional diaminopimelate decarboxylase / aspartate kinase: BJD12_05430.

Further reactions
2-Oxoadipate <=> L-2-Aminoadipate. L-2-Aminoadipate + 2-Oxoglutarate <=> 2-Oxoadipate + L-Glutamate (R01939, EC 2.6.1.39). Catalysed by 2-aminoadipate transaminase: BJD12_00725.
meso-2,6-Diaminoheptanedioate => UDP-N-acetylmuramoyl-L-alanyl-gamma-D-glutamyl-meso-2,6-diaminopimelate. ATP + UDP-N-acetylmuramoyl-L-alanyl-D-glutamate + meso-2,6-Diaminoheptanedioate <=> ADP + Orthophosphate + UDP-N-acetylmuramoyl-L-alanyl-gamma-D-glutamyl-meso-2,6-diaminopimelate (R02788, EC 6.3.2.13). Catalysed by UDP-N-acetylmuramoyl-L-alanyl-D-glutamate--2,6-diaminopimelate ligase: BJD12_16860.
UDP-N-acetylmuramoyl-L-alanyl-gamma-D-glutamyl-meso-2,6-diaminopimelate => UDP-N-acetylmuramoyl-L-alanyl-D-glutamyl-6-carboxy-L-lysyl-D-alanyl-D-alanine. ATP + UDP-N-acetylmuramoyl-L-alanyl-gamma-D-glutamyl-meso-2,6-diaminopimelate + D-Alanyl-D-alanine <=> ADP + Orthophosphate + UDP-N-acetylmuramoyl-L-alanyl-D-glutamyl-6-carboxy-L-lysyl-D-alanyl-D-alanine (R04617, EC 6.3.2.10). Catalysed by UDP-N-acetylmuramoyl-tripeptide--D-alanyl-D-alanine ligase: BJD12_16865.
L-Homoserine <=> L-Aspartate 4-semialdehyde. L-Homoserine + NAD+ <=> L-Aspartate 4-semialdehyde + NADH + H+ (R01773, EC 1.1.1.3). Catalysed by homoserine dehydrogenase: BJD12_06035; bifunctional aspartokinase / homoserine dehydrogenase 1: BJD12_00525.
L-Homoserine <=> L-Aspartate 4-semialdehyde. L-Homoserine + NADP+ <=> L-Aspartate 4-semialdehyde + NADPH + H+ (R01775, EC 1.1.1.3). Catalysed by homoserine dehydrogenase: BJD12_06035; bifunctional aspartokinase / homoserine dehydrogenase 1: BJD12_00525.

Other genes on the map
BJD12_06750: diaminopimelate decarboxylase [K28705; EC 4.1.1.-]

Name of this pathway: Lysine biosynthesis - Xanthomonas vesicatoria
KEGG pathway xve00300
Class: Metabolism > Amino acid metabolism

Modules complete in this genome
Lysine biosynthesis, succinyl-DAP pathway, aspartate => lysine (M00016)
